Pantothenate/CoA biosynthesis in Thermobacillus composti KWC4

Genome GCF_000227705.2 (Bacilli); 8 of 13 orthologous groups present.

- PanB, Ketopantoate hydroxymethyltransferase (COG0413; EC 2.1.2.11): THECO_RS08885 (WP_015254699.1, 283 aa)
  (6R)-5,10-methylene-5,6,7,8-tetrahydrofolate + 3-methyl-2-oxobutanoate + H2O = 2-dehydropantoate + (6S)-5,6,7,8-tetrahydrofolate
- PanE, Ketopantoate reductase (COG1893; EC 1.1.1.169): THECO_RS11365 (WP_052835888.1, 339 aa)
  (R)-pantoate + NADP(+) = 2-dehydropantoate + NADPH + H(+)
- PanD, Aspartate 1-decarboxylase (COG0853; EC 4.1.1.11): THECO_RS08875 (WP_015254697.1, 127 aa)
  L-aspartate + H(+) = beta-alanine + CO2
- PanC, Pantothenate synthetase (pantoate--beta-alanine ligase, AMP-forming) (COG0414; EC 6.3.2.1): THECO_RS08880 (WP_015254698.1, 298 aa)
  (R)-pantoate + beta-alanine + ATP = (R)-pantothenate + AMP + diphosphate + H(+)
- PanK, Pantothenate kinase (COG5146; EC 2.7.1.33): THECO_RS07835 (WP_015254496.1, 300 aa)
  (R)-pantothenate + ATP = (R)-4'-phosphopantothenate + ADP + H(+)
- CoaBC, Phosphopantothenoylcysteine synthetase (COG0452; EC 4.1.1.36;EC 6.3.2.5): THECO_RS10660 (WP_015255052.1, 415 aa)
  N-[(R)-4-phosphopantothenoyl]-L-cysteine + H(+) = (R)-4'-phosphopantetheine + CO2; (R)-4'-phosphopantothenate + L-cysteine + CTP = N-[(R)-4-phosphopantothenoyl]-L-cysteine + CMP + diphosphate + H(+)
- CoaD, Phosphopantetheine adenylyltransferase (COG0669; EC 2.7.7.3): THECO_RS10470 (WP_015255014.1, 177 aa)
  (R)-4'-phosphopantetheine + ATP + H(+) = 3'-dephospho-CoA + diphosphate
- CoaE, Dephospho-CoA kinase (COG0237; EC 2.7.1.24): THECO_RS06495 (WP_015254254.1, 202 aa)
  3'-dephospho-CoA + ATP = ADP + CoA + H(+)
Not found in this genome: GadA (COG0076), aPPS (COG1701), CoaA (COG1072), PoK (COG1829), CAB4 (COG1019)
